Pyruvate oxidation in Ignavibacteriales bacterium

Genome GCA_015709675.1 (Other_Bacteria); 8 of 10 orthologous groups present.

- AcoB, Pyruvate/2-oxoglutarate/acetoin dehydrogenase complex, dehydrogenase (E1) component, beta subunit (COG0022; EC 1.2.4.1): HRU80_10710 (QOJ29326.1, 699 aa), HRU80_11015 (QOJ29382.1, 675 aa)
  N(6)-[(R)-lipoyl]-L-lysyl-[protein] + pyruvate + H(+) = N(6)-[(R)-S(8)-acetyldihydrolipoyl]-L-lysyl-[protein] + CO2
- AceF, Pyruvate/2-oxoglutarate dehydrogenase complex, dihydrolipoamide acyltransferase (E2) component (COG0508; EC 2.3.1.12): HRU80_01855 (QOJ27675.1, 548 aa), HRU80_10705 (QOJ29325.1, 578 aa), HRU80_11135 (QOJ29404.1, 247 aa), HRU80_11155 (QOJ29406.1, 1204 aa)
  N(6)-[(R)-dihydrolipoyl]-L-lysyl-[protein] + acetyl-CoA = N(6)-[(R)-S(8)-acetyldihydrolipoyl]-L-lysyl-[protein] + CoA
- PorA, Pyruvate:ferredoxin oxidoreductase or related 2-oxoacid:ferredoxin oxidoreductase, alpha subunit (COG0674; EC 1.2.7.1): HRU80_06030 (QOJ28451.1, 1197 aa), HRU80_12865 (QOJ29714.1, 610 aa), HRU80_14170 (QOJ29951.1, 360 aa)
  2 oxidized [2Fe-2S]-[ferredoxin] + pyruvate + CoA = 2 reduced [2Fe-2S]-[ferredoxin] + acetyl-CoA + CO2 + H(+)
- PorB, Pyruvate:ferredoxin oxidoreductase or related 2-oxoacid:ferredoxin oxidoreductase, beta subunit (COG1013; EC 1.2.7.1): HRU80_06030 (QOJ28451.1, 1197 aa), HRU80_12860 (QOJ29713.1, 345 aa), HRU80_14165 (QOJ30564.1, 264 aa)
  2 oxidized [2Fe-2S]-[ferredoxin] + pyruvate + CoA = 2 reduced [2Fe-2S]-[ferredoxin] + acetyl-CoA + CO2 + H(+)
- PorG, Pyruvate:ferredoxin oxidoreductase or related 2-oxoacid:ferredoxin oxidoreductase, gamma subunit (COG1014; EC 1.2.7.1): HRU80_06030 (QOJ28451.1, 1197 aa), HRU80_12865 (QOJ29714.1, 610 aa), HRU80_14160 (QOJ29950.1, 202 aa)
  2 oxidized [2Fe-2S]-[ferredoxin] + pyruvate + CoA = 2 reduced [2Fe-2S]-[ferredoxin] + acetyl-CoA + CO2 + H(+)
- AcoA, TPP-dependent pyruvate or acetoin dehydrogenase subunit alpha (COG1071; EC 1.2.4.1): HRU80_10710 (QOJ29326.1, 699 aa), HRU80_11015 (QOJ29382.1, 675 aa)
  N(6)-[(R)-lipoyl]-L-lysyl-[protein] + pyruvate + H(+) = N(6)-[(R)-S(8)-acetyldihydrolipoyl]-L-lysyl-[protein] + CO2
- PorD, Pyruvate:ferredoxin oxidoreductase or related 2-oxoacid:ferredoxin oxidoreductase, delta subunit (COG1144; EC 1.2.7.1): HRU80_06665 (QOJ28575.1, 443 aa)
  2 oxidized [2Fe-2S]-[ferredoxin] + pyruvate + CoA = 2 reduced [2Fe-2S]-[ferredoxin] + acetyl-CoA + CO2 + H(+)
- AceE, Pyruvate dehydrogenase complex, dehydrogenase (E1) component (COG2609; EC 1.2.4.1): HRU80_01860 (QOJ27676.1, 891 aa)
  N(6)-[(R)-lipoyl]-L-lysyl-[protein] + pyruvate + H(+) = N(6)-[(R)-S(8)-acetyldihydrolipoyl]-L-lysyl-[protein] + CO2
Not found in this genome: PflD (COG1882), PDC1 (COG3961)
